Organism: Carica papaya
Source: MapMan bin assignment (PLAZA 5.0)

Subunit a (4):
Cpa.g.c31191, Cpa.g.sc139.60, Cpa.g.sc150.48, Cpa.g.sc150.50

Subunit c (5):
Cpa.g.sc91.29, Cpa.g.sc418.5, Cpa.g.sc150.12, Cpa.g.sc603.4, Cpa.g.sc6.225

Subunit d (1):
Cpa.g.sc14.35

Subunit e (1):
Cpa.g.sc12.231

MapMan bin: Solute transport > primary active transport > V-type ATPase complex > membrane V0 subcomplex
Identifier: 24.1.1.1
Parent bin: Solute transport > primary active transport > V-type ATPase complex
Child terms with annotated genes: Solute transport > primary active transport > V-type ATPase complex > membrane V0 subcomplex > subunit a (4); Solute transport > primary active transport > V-type ATPase complex > membrane V0 subcomplex > subunit c (5); Solute transport > primary active transport > V-type ATPase complex > membrane V0 subcomplex > subunit d (1); Solute transport > primary active transport > V-type ATPase complex > membrane V0 subcomplex > subunit e (1)
